Organism: Drosophila yakuba. Proteins placed by automatic annotation (unreviewed entries).

Sub-pathway: S-adenosyl-L-methionine from L-methionine
Step 1 of 1: methionine adenosyltransferase (EC 2.5.1.6). Genes: Dyak\GE16582 (Dyak_GE16582, B4P1V0)
  L-methionine + ATP + H2O = S-adenosyl-L-methionine + phosphate + diphosphate [RHEA:21080]

Pathway: S-adenosyl-L-methionine biosynthesis (amino-acid biosynthesis) in Drosophila yakuba.
